Organism: Pelagibaculum spongiae. Proteins placed by automatic annotation (unreviewed entries).

Sub-pathway: CTP from cytidine
Step 1 of 3: uridine/cytidine kinase (EC 2.7.1.48). Genes: udk (DC094_20645, A0A2V1GP41)
  cytidine + ATP = CMP + ADP + H(+) [RHEA:24674]
  uridine + ATP = UMP + ADP + H(+) [RHEA:16825]

Pathway: CTP biosynthesis via salvage pathway (pyrimidine metabolism) in Pelagibaculum spongiae.
